EMBL GEMs Algoriphagus zhangzhouensis DSM 25035: Glycine, serine, alanine, and threonine metabolism
Organism: Algoriphagus zhangzhouensis DSM 25035
3 reactions and 2 genes.
The model file names no subsystems; reactions are grouped by the subsystem or pathway that their identifiers have in BiGG, VMH, KEGG or MetaCyc, so a group may be only a fragment of its pathway.

reaction | equation | compartment | EC | gene rule | PMID
Glycine C acetyltransferase  irreversible | L-2-Amino-3-oxobutanoate + CoA -> Acetyl-CoA + Glycine | cytosol | 2.3.1.37 | WP_073570486.1 | -
L-allo-Threonine Aldolase | L-Allo-threonine -> Acetaldehyde + Glycine | cytosol | 4.1.2.5 | WP_073571590.1 | -
Threonine aldolase | L-Threonine -> Acetaldehyde + Glycine | cytosol | 4.1.2.5 | WP_073571590.1 | -